# Carotenoid biosynthesis - Natrinema zhouii
KEGG pathway nay00906
Organism: Natrinema zhouii (Prokaryotes > Archaea > Methanobacteriota > Natrinema)
Genes are placed on KEGG's reference pathway by orthology. The organism may not use every step.
Class: Metabolism > Metabolism of terpenoids and polyketides

## Bacterioruberin biosynthesis, archaea, lycopene => bacterioruberin (module M01041, complete in this genome)
Step 1: Lycopene => Dihydroisopentenyldehydrorhodopin. Dimethylallyl diphosphate + Lycopene + H2O <=> Dihydroisopentenyldehydrorhodopin + Diphosphate (R12285, EC 2.5.1.150). Catalysed by lycopene elongase/hydratase (dihydrobisanhydrobacterioruberin-forming): HYG81_05195.
Step 2: Dihydroisopentenyldehydrorhodopin => Isopentenyldehydrorhodopin. Dihydroisopentenyldehydrorhodopin + Acceptor <=> Isopentenyldehydrorhodopin + Reduced acceptor (R12708, EC 1.3.99.37). Catalysed by 1-hydroxy-2-isopentenylcarotenoid 3,4-desaturase: crtI (HYG81_05200).
Step 3: Isopentenyldehydrorhodopin => Dihydrobisanhydrobacterioruberin. Dimethylallyl diphosphate + Isopentenyldehydrorhodopin + H2O <=> Dihydrobisanhydrobacterioruberin + Diphosphate (R12286, EC 2.5.1.150). Catalysed by lycopene elongase/hydratase (dihydrobisanhydrobacterioruberin-forming): HYG81_05195.
Step 4: Dihydrobisanhydrobacterioruberin => Bisanhydrobacterioruberin. Dihydrobisanhydrobacterioruberin + Acceptor <=> Bisanhydrobacterioruberin + Reduced acceptor (R12709, EC 1.3.99.37). Catalysed by 1-hydroxy-2-isopentenylcarotenoid 3,4-desaturase: crtI.
Step 5: Bisanhydrobacterioruberin => Monoanhydrobacterioruberin. Monoanhydrobacterioruberin <=> Bisanhydrobacterioruberin + H2O (R12712, EC 4.2.1.161). Catalysed by bisanhydrobacterioruberin hydratase: HYG81_05190.
Step 6: Monoanhydrobacterioruberin => Bacterioruberin. Bacterioruberin <=> Monoanhydrobacterioruberin + H2O (R12711, EC 4.2.1.161). Catalysed by bisanhydrobacterioruberin hydratase: HYG81_05190.

## Further reactions
- Geranylgeranyl diphosphate => Prephytoene diphosphate. 2 Geranylgeranyl diphosphate <=> Diphosphate + Prephytoene diphosphate (R02065, EC 2.5.1.32). Catalysed by 15-cis-phytoene synthase: HYG81_05180.
- Prephytoene diphosphate => 15-cis-Phytoene. Prephytoene diphosphate <=> Diphosphate + 15-cis-Phytoene (R04218, EC 2.5.1.32). Catalysed by 15-cis-phytoene synthase: HYG81_05180.
- Prephytoene diphosphate => 15-cis-Phytoene. Prephytoene diphosphate <=> all-trans-Phytoene + Diphosphate (R07270, EC 2.5.1.32). Catalysed by 15-cis-phytoene synthase: HYG81_05180.

## Modules complete in this genome
- Bacterioruberin biosynthesis, archaea, lycopene => bacterioruberin (M01041)
